One subsystem of 2608999.3 (emmamglass/ProbioticsAndWomensHealth), a genome-scale metabolic model of Cupriavidus cauae: 12 reactions and 17 genes.
The model file names no subsystems; reactions are grouped by the subsystem or pathway that their identifiers have in BiGG, VMH, KEGG or MetaCyc, so a group may be only a fragment of its pathway.
The model names genes by KEGG entries, such as deo:CAY53_10930. These are probably homologs, not this organism's own genes.

reaction | equation | compartment | EC | gene rule | PMID
UDP glucuronic epimerase | UDPglucuronate <=> UDPgalacturonate | cytosol | 5.1.3.6 | deo:CAY53_10930 | -
Udp-Glucuronate Decarboxylase | H+ + UDPglucuronate => UDP-xylose + CO2 | cytosol | 4.1.1.35 | cgd:CR3_3423 | -
1,4-alpha-D-Glucan:orthophosphate alpha-D-glucosyltransferase | Glucose-1-phosphate + Amylose <=> Starch + Phosphate | cytosol | 2.4.1.1 | cgd:CR3_4213 or cgd:CR3_4216 | -
D-Glucoside glucohydrolase | D-Glucoside + H2O <=> ROH + D-Glucose | cytosol | 3.2.1.21 | cgd:CR3_4396 or now:GBF35_11770 or noa:BKM31_32915 | -
Alpha,Alpha-Trehalase (Vacuolar) | H2O + TRHL <=> 2 D-Glucose | cytosol | 3.2.1.28 | cpau:EHF44_19600 | -
Cellobiose Glucohydrolase | CELB + H2O <=> 2 beta-D-Glucose | cytosol | 3.2.1.21 | cgd:CR3_4396 or now:GBF35_11770 or noa:BKM31_32915 | -
Maltose alpha-D-glucosylmutase | Maltose <=> TRHL | cytosol | 5.4.99.16 | cgd:CR3_2018 or cgd:CR3_4210 | -
R06228 | Trehalose 6-phosphate + H2O <=> Phosphate + TRHL | cytosol | 3.1.3.12 | msao:MYCSP_02465 or cgd:CR3_0344 or miz:BAB75_03510 | -
maltose glucohydrolase | H2O + Maltose <=> 2 ALPHA-D-GLUCOSE | cytosol | 3.2.1.20 | cgd:CR3_2019 or dco:SAMEA4475696_1400 | -
R06088 | H2O + Sucrose <=> ALPHA-D-GLUCOSE + FRUCTOSE | cytosol | 3.2.1.20, 3.2.1.26, 3.2.1.48 | cgd:CR3_2019 or dco:SAMEA4475696_1400 | -
Hexokinase | FRUCTOSE + ATP <=> ADP + H+ + 6-O-phosphonato-beta-D-fructofuranose | cytosol | 2.7.1.1, 2.7.1.4 | micg:GJV80_01630 | -
Udpglucose:D-Glucose-6-Phosphate 1-Alpha-D-Glucosyltransferase, Nucleus | UDP-glucose + 6-O-phosphonato-alpha-D-glucopyranose <=> UDP + Trehalose 6-phosphate | cytosol | 2.4.1.15 | cgd:CR3_0346 | -

Genes: micg:GJV80_01630, deo:CAY53_10930, cgd:CR3_3423, cgd:CR3_4213, cgd:CR3_4216, cgd:CR3_4396, now:GBF35_11770, noa:BKM31_32915, cgd:CR3_2018, cgd:CR3_4210, cgd:CR3_2019, dco:SAMEA4475696_1400, msao:MYCSP_02465, cgd:CR3_0344, miz:BAB75_03510, cgd:CR3_0346, cpau:EHF44_19600

Subsystem: Starch and sucrose metabolism